Acetyl-CoA biosynthesis in Asanoa ferruginea

Class: Metabolic intermediate biosynthesis. Proteins placed by automatic annotation (unreviewed entries).

Sub-pathway: acetyl-CoA from acetate
Step 1 of 2: acetate kinase (EC 2.7.2.1). Genes: ackA (DFJ67_3248, A0A3D9ZJ58)
  acetate + ATP = acetyl phosphate + ADP [RHEA:11352]
Step 2 of 2: phosphate acetyltransferase (EC 2.3.1.8). Genes: DFJ67_3249 (A0A3D9ZL65)
  acetyl-CoA + phosphate = acetyl phosphate + CoA [RHEA:19521]
